# Amino acid metabolism > degradation > arginine > urease accessory protein activities > urease accessory protein (ureG)

Organism: Lolium perenne
Source: MapMan bin assignment (PLAZA 5.0)

Genes assigned to this bin (1):
- V3.Lp_chr1_0G18280

Identifier: 4.2.1.3.3
Parent bin: Amino acid metabolism > degradation > arginine > urease accessory protein activities
